Organism: Thermoanaerobacter siderophilus SR4. Proteins placed by automatic annotation (unreviewed entries).

Sub-pathway: 7,8-dihydroneopterin triphosphate from GTP
Step 1 of 1: GTP cyclohydrolase I (EC 3.5.4.16). Genes: folE (ThesiDRAFT1_0829, I9ACT0)
  GTP + H2O = 7,8-dihydroneopterin 3'-triphosphate + formate + H(+) [RHEA:17473]

Pathway: 7,8-dihydroneopterin triphosphate biosynthesis (cofactor biosynthesis) in Thermoanaerobacter siderophilus SR4.
